One subsystem of EMBL GEMs Acidovorax soli DSM 25157, a genome-scale metabolic model of Acidovorax soli DSM 25157: 29 reactions and 27 genes.
The model file names no subsystems; reactions are grouped by the subsystem or pathway that their identifiers have in BiGG, VMH, KEGG or MetaCyc, so a group may be only a fragment of its pathway.

1. Acetylornithine deacetylase, EC 3.5.1.16
   N2-Acetyl-L-ornithine + H2O -> Acetate + Ornithine  (cytosol)
   Genes: argE [WP_092697468_1]

2. Ornithine carbamoyltransferase, EC 2.1.3.3
   Carbamoyl phosphate + Ornithine <-> L-Citrulline + H+ + Phosphate  (cytosol)
   Genes: argF [WP_092696753_1]

3. Argininosuccinate synthase, EC 6.3.4.5
   L-Aspartate + ATP + L-Citrulline -> AMP + N(omega)-(L-Arginino)succinate + H+ + Diphosphate  (cytosol)
   Genes: argG [WP_026437617_1]

4. Argininosuccinate lyase, EC 4.3.2.1
   N(omega)-(L-Arginino)succinate <-> L-Arginine + Fumarate  (cytosol)
   Genes: argG [WP_026437617_1] or argH [WP_092697177_1]

5. Arginine decarboxylase, EC 4.1.1.19
   L-Arginine + H+ -> Agmatine + CO2  (cytosol)
   Genes: BLW02_RS01015 [WP_092696609_1]

6. Agmatinase, EC 3.5.3.11
   Agmatine + H2O -> Putrescine + Urea  (cytosol)
   Genes: rocF [WP_092701160_1]

7. Putrescine Transaminase, EC 2.6.1.82
   2-Oxoglutarate + Putrescine -> 4-Aminobutanal + L-Glutamate  (cytosol)

8. Aminobutyraldehyde dehydrogenase, EC 1.2.1.3
   4-Aminobutanal + H2O + NAD+ -> 4-Aminobutanoate + 2 H+ + NADH  (cytosol)
   Genes: BLW02_RS00395 [WP_092696523_1]

9. 4-aminobutyrate transaminase, EC 2.6.1.19
   4-Aminobutanoate + 2-Oxoglutarate -> L-Glutamate + Succinic semialdehyde  (cytosol)
   Genes: BLW02_RS01800 [WP_092696752_1]

10. N-acetylglutamate synthase, EC 2.3.1.1
   Acetyl-CoA + L-Glutamate -> N-Acetyl-L-glutamate + CoA + H+  (cytosol)
   Genes: argA [WP_092700639_1] or argJ [WP_092701222_1]

11. Acetylglutamate kinase, EC 2.7.2.8
   N-Acetyl-L-glutamate + ATP -> N-Acetyl-L-glutamyl 5-phosphate + ADP  (cytosol)
   Genes: argB [WP_092697586_1]

12. N-acetyl-g-glutamyl-phosphate reductase, EC 1.2.1.38
   N-Acetyl-L-glutamate 5-semialdehyde + NADP+ + Phosphate <-> N-Acetyl-L-glutamyl 5-phosphate + H+ + NADPH  (cytosol)
   Genes: argC [WP_026435510_1]

13. Acetylornithine transaminase, EC 2.6.1.11
   N2-Acetyl-L-ornithine + 2-Oxoglutarate <-> N-Acetyl-L-glutamate 5-semialdehyde + L-Glutamate  (cytosol)
   Genes: BLW02_RS01800 [WP_092696752_1]

14. N-acetylornithine deacetylase
   N-Acetyl-L-glutamate 5-semialdehyde + H2O -> Acetate + L-Glutamate 5-semialdehyde  (cytosol)
   Genes: argE [WP_092697468_1]

15. L-glutamate 5-semialdehyde dehydratase (spontaneous)
   L-Glutamate 5-semialdehyde -> 1-Pyrroline-5-carboxylate + H+ + H2O  (cytosol)
   Genes: none (spontaneous)

16. 1-pyrroline-5-carboxylate dehydrogenase, EC 1.5.1.12
   1-Pyrroline-5-carboxylate + 2 H2O + NAD+ -> L-Glutamate + H+ + NADH  (cytosol)
   Genes: putA [WP_092696633_1]

17. Glutamate 5-kinase, EC 2.7.2.11
   ATP + L-Glutamate -> ADP + L-Glutamate 5-phosphate  (cytosol)
   Genes: proB [WP_092701249_1]

18. Glutamate-5-semialdehyde dehydrogenase, EC 1.2.1.41
   L-Glutamate 5-phosphate + H+ + NADPH -> L-Glutamate 5-semialdehyde + NADP+ + Phosphate  (cytosol)
   Genes: BLW02_RS17915 [WP_092701135_1]

19. Pyrroline-5-carboxylate reductase, EC 1.5.1.2
   1-Pyrroline-5-carboxylate + 2 H+ + NADPH -> NADP+ + L-Proline  (cytosol)
   Genes: proC [WP_092698017_1]

20. Proline dehydrogenase, EC 1.5.99.8
   FAD + L-Proline -> 1-Pyrroline-5-carboxylate + FADH2 + H+  (cytosol)
   Genes: putA [WP_092696633_1]

21. Succinate-semialdehyde dehydrogenase (NAD), EC 1.2.1.24
   H2O + NAD+ + Succinic semialdehyde -> 2 H+ + NADH + Succinate  (cytosol)
   Genes: ltnD [WP_092696802_1] or BLW02_RS10100 [WP_092698180_1]

22. Succinate-semialdehyde dehydrogenase (NADP), EC 1.2.1.79
   H2O + NADP+ + Succinic semialdehyde -> 2 H+ + NADPH + Succinate  (cytosol)
   Genes: BLW02_RS10100 [WP_092698180_1] or BLW02_RS11735 [WP_092698794_1]

23. Spermidine synthase, EC 2.5.1.16
   S-Adenosylmethioninamine + Putrescine -> 5-Methylthioadenosine + H+ + Spermidine  (cytosol)
   Genes: BLW02_RS08005 [WP_092697830_1]

24. Methylthioadenosine nucleosidase, EC 3.2.2.9
   5-Methylthioadenosine + H2O -> 5-Methylthio-D-ribose + Adenine  (cytosol)
   Genes: BLW02_RS17480 [WP_092700929_1]

25. Ornithine cyclodeaminase, EC 4.3.1.12
   Ornithine -> Ammonium + L-Proline  (cytosol)
   Genes: BLW02_RS09585 [WP_092698078_1]

26. Ornithine transaminase, EC 2.6.1.13
   2-Oxoglutarate + Ornithine -> L-Glutamate + L-Glutamate 5-semialdehyde  (cytosol)
   Genes: BLW02_RS01800 [WP_092696752_1]

27. Adenosylmethionine decarboxylase, EC 4.1.1.50
   S-Adenosyl-L-methionine + H+ -> S-Adenosylmethioninamine + CO2  (cytosol)
   Genes: speD [WP_092700893_1]

28. Aminopeptidase (pro-gly)
   H2O + L-Prolinylglycine -> Glycine + L-Proline  (cytosol)
   Genes: WP_092696728.1 or BLW02_RS11025 [WP_092698515_1]

29. Carbamoyl-phosphate synthase (glutamine-hydrolysing), EC 6.3.5.5
   2 ATP + L-Glutamine + H2O + Bicarbonate -> 2 ADP + Carbamoyl phosphate + L-Glutamate + 2 H+ + Phosphate  (cytosol)
   Genes: carA [WP_092696478_1] or carB [WP_092696479_1] or (carA [WP_092696478_1] and carB [WP_092696479_1])

Genes: BLW02_RS01800, BLW02_RS00395, argB, argA, argJ, argE, speD, rocF, argC, WP_092696728.1, BLW02_RS11025, BLW02_RS01015, argG, argH, carA, carB, BLW02_RS17915, proB, BLW02_RS17480, argF, BLW02_RS09585, putA, proC, BLW02_RS08005, ltnD, BLW02_RS10100, BLW02_RS11735

Subsystem: Arginine and proline metabolism